EMBL GEMs Streptococcus criceti HS 6: Sterol Biosynthesis
Organism: Streptococcus criceti HS 6
6 reactions and 3 genes.
The model file names no subsystems; reactions are grouped by the subsystem or pathway that their identifiers have in BiGG, VMH, KEGG or MetaCyc, so a group may be only a fragment of its pathway.

1. Mevalonate kinase  atp, EC 2.7.1.36
   ATP + R Mevalonate => ADP + H+ + R 5 Phosphomevalonate  (cytosol)
   Genes: WP_004225404.1

2. Phosphomevalonate kinase, EC 2.7.4.2
   ATP + R 5 Phosphomevalonate => ADP + R 5 Diphosphomevalonate  (cytosol)
   Genes: WP_004229384.1

3. Diphosphomevalonate decarboxylase, EC 4.1.1.33
   ATP + R 5 Diphosphomevalonate => ADP + CO2 + Isopentenyl diphosphate + Phosphate  (cytosol)
   Genes: WP_004228298.1

4. Mevalonate kinase  ctp, EC 2.7.1.36
   CTP + R Mevalonate => CDP + H+ + R 5 Phosphomevalonate  (cytosol)
   Genes: WP_004225404.1

5. Mevalonate kinase  gtp, EC 2.7.1.36
   GTP + R Mevalonate => GDP + H+ + R 5 Phosphomevalonate  (cytosol)
   Genes: WP_004225404.1

6. Mevalonate kinase  utp, EC 2.7.1.36
   UTP + R Mevalonate => H+ + UDP + R 5 Phosphomevalonate  (cytosol)
   Genes: WP_004225404.1